A KEGG organism pathway
Organism: Isoptericola dokdonensis (Prokaryotes > Bacteria > Actinomycetota > Isoptericola)
Derived from the reference map by orthology, which does not show that the pathway is active here.

Reactions
Dolichyl phosphate D-mannose + [Protein]-L-serine => (Man)1 (Ser/Thr)1. Dolichyl phosphate D-mannose + [Protein]-L-serine <=> Dolichyl phosphate + G13027 (R07620, EC 2.4.1.109). Catalysed by dolichyl-phosphate-mannose-protein mannosyltransferase: pmt (I598_3166).

This pathway is Mannose type O-glycan biosynthesis - Isoptericola dokdonensis.
KEGG pathway ido00515
Class: Metabolism > Glycan biosynthesis and metabolism
